# Bacterial secretion system - Morganella morganii
KEGG pathway mmk03070
Organism: Morganella morganii (Prokaryotes > Bacteria > Enterobacteria > Morganella)
Genes are placed on KEGG's reference pathway by orthology. The organism may not use every step.
Class: Environmental Information Processing > Membrane transport

[Genes]
  MU9_875: Type I secretion outer membrane protein, TolC precursor [K12340]
  MU9_34: Type III secretion inner membrane channel protein (LcrD,HrcV,EscV,SsaV) [K03230]
  MU9_29: hypothetical protein [K03225]
  MU9_1256: N-methyltransferase [K02464; EC 3.4.23.43, 2.1.1.-]
  MU9_3268: Protein-export membrane protein SecD [K03072]
  MU9_3267: Protein-export membrane protein SecF [K03074]
  MU9_684: Preprotein translocase subunit SecE [K03073]
  MU9_177: Preprotein translocase subunit SecG [K03075]
  MU9_290: Preprotein translocase secY subunit [K03076]
  MU9_3269: Preprotein translocase subunit YajC [K03210]
  MU9_496: Inner membrane protein translocase component YidC, long form [K03217]
  MU9_3049: Protein export cytoplasm protein SecA ATPase RNA helicase [K03070; EC 7.4.2.8]
  MU9_3050: Secretion monitor precursor [K13301]
  MU9_3413: Signal recognition particle receptor protein FtsY [K03110]
  MU9_551: Protein export cytoplasm chaperone protein [K03071]
  MU9_1296: Signal recognition protein [K03106; EC 3.6.5.4]
  MU9_763: Twin-arginine translocation protein TatA [K03116]
  MU9_764: Twin-arginine translocation protein TatB [K03117]
  MU9_765: Twin-arginine translocation protein TatC [K03118]
  MU9_3198: Channel-forming transporter/cytolysins activator of TpsB family [K11017]
  MU9_3197: Hemolysin [K11016]
